Oxidative phosphorylation in Heterotrigona itama

Class: Energy metabolism. Proteins placed by automatic annotation (unreviewed entries).

Member: cytochrome-c oxidase (EC 7.1.1.9). Genes: MHI_LOCUS46327 (A0A6V7GSS6), MHI_LOCUS96580 (A0A6V7GVD6), MHI_LOCUS390579 (A0A6V7H324), MHI_LOCUS449519 (A0A6V7H4X7), MHI_LOCUS586689 (A0A6V7H6P8), MHI_LOCUS869773 (A0A6V7HIX5)
  4 Fe(II)-[cytochrome c] + O2 + 8 H(+)(in) = 4 Fe(III)-[cytochrome c] + 2 H2O + 4 H(+)(out) [RHEA:11436]
Other members. Genes: MHI_LOCUS38306 (A0A6V7GTN9), MHI_LOCUS578876 (A0A6V7H9U8)
